Butanoate metabolism - Beutenbergia cavernae
KEGG pathway bcv00650
Organism: Beutenbergia cavernae (Prokaryotes > Bacteria > Actinomycetota > Beutenbergia)
The steps and any description are KEGG's general ones. This genome's genes are matched to them by orthology.
Class: Metabolism > Carbohydrate metabolism

## Reactions
- Acetyl-CoA <=> Acetoacetyl-CoA. 2 Acetyl-CoA <=> CoA + Acetoacetyl-CoA (R00238, EC 2.3.1.9). Catalysed by acetyl-CoA C-acetyltransferase: Bcav_3845, Bcav_3585.
- Succinate semialdehyde => Succinate. Succinate semialdehyde + NAD+ + H2O <=> Succinate + NADH + H+ (R00713, EC 1.2.1.16). Catalysed by succinate-semialdehyde dehydrogenase / glutarate-semialdehyde dehydrogenase: Bcav_0735, Bcav_1896.
- Succinate semialdehyde => Succinate. Succinate semialdehyde + NADP+ + H2O <=> Succinate + NADPH + H+ (R00714, EC 1.2.1.16, 1.2.1.79). Catalysed by succinate-semialdehyde dehydrogenase / glutarate-semialdehyde dehydrogenase: Bcav_0735, Bcav_1896.
- Acetoacetate <=> Acetoacetyl-CoA. Succinyl-CoA + Acetoacetate <=> Succinate + Acetoacetyl-CoA (R00410, EC 2.8.3.5). Catalysed by 3-oxoacid CoA-transferase subunit A: Bcav_3847; 3-oxoacid CoA-transferase subunit B: Bcav_3846.
- Succinate <=> Fumarate. Quinone + Succinate <=> Hydroquinone + Fumarate (R02164, EC 1.3.5.1). Catalysed by succinate dehydrogenase flavoprotein subunit: Bcav_3565, Bcav_2952; succinate dehydrogenase iron-sulfur subunit: Bcav_3564, Bcav_2953; succinate dehydrogenase cytochrome b subunit: Bcav_2950; succinate dehydrogenase membrane anchor subunit: Bcav_2951.
- Pyruvate => (S)-2-Acetolactate. (S)-2-Acetolactate + CO2 <=> 2 Pyruvate (R00226, EC 2.2.1.6). Catalysed by acetolactate synthase I/II/III large subunit: Bcav_1408, Bcav_0873; acetolactate synthase I/III small subunit: Bcav_1409.
- (R)-Acetoin <=> (R,R)-Butane-2,3-diol. (R,R)-Butane-2,3-diol + NAD+ <=> (R)-Acetoin + NADH + H+ (R02946, EC 1.1.1.4). Catalysed by (R,R)-butanediol dehydrogenase / meso-butanediol dehydrogenase / diacetyl reductase: Bcav_1489.
- Diacetyl => (R)-Acetoin. (R)-Acetoin + NAD+ <=> Diacetyl + NADH + H+ (R02855, EC 1.1.1.303). Catalysed by (R,R)-butanediol dehydrogenase / meso-butanediol dehydrogenase / diacetyl reductase: Bcav_1489.
- Diacetyl => (S)-Acetoin. Diacetyl + NADH + H+ <=> (S)-Acetoin + NAD+ (R09078, EC 1.1.1.304). Catalysed by meso-butanediol dehydrogenase / (S,S)-butanediol dehydrogenase / diacetyl reductase: Bcav_3939, Bcav_0807.
- (S)-Acetoin <=> (S,S)-Butane-2,3-diol. (S,S)-Butane-2,3-diol + NAD+ <=> (S)-Acetoin + NADH + H+ (R03707, EC 1.1.1.76). Catalysed by meso-butanediol dehydrogenase / (S,S)-butanediol dehydrogenase / diacetyl reductase: Bcav_3939, Bcav_0807.
- (S)-3-Hydroxybutanoyl-CoA <=> Acetoacetyl-CoA. (S)-3-Hydroxybutanoyl-CoA + NADP+ <=> Acetoacetyl-CoA + NADPH + H+ (R01976, EC 1.1.1.157). Catalysed by 3-hydroxybutyryl-CoA dehydrogenase: Bcav_1545.
- meso-2,3-Butanediol <=> (S)-Acetoin. meso-2,3-Butanediol + NAD+ <=> (S)-Acetoin + NADH + H+ (R10504, EC 1.1.1.-). Catalysed by (R,R)-butanediol dehydrogenase / meso-butanediol dehydrogenase / diacetyl reductase: Bcav_1489.
- meso-2,3-Butanediol <=> (R)-Acetoin. meso-2,3-Butanediol + NAD+ <=> (R)-Acetoin + NADH + H+ (R10505, EC 1.1.1.-). Catalysed by meso-butanediol dehydrogenase / (S,S)-butanediol dehydrogenase / diacetyl reductase: Bcav_3939, Bcav_0807.

## Compounds on the reference map, across all species
Pyruvate; Acetyl-CoA; L-Glutamate; 2-Oxoglutarate; Succinate; Succinyl-CoA; Fumarate; Methanol; Butanoyl-CoA; Acetoacetate; Acetone; Succinate semialdehyde; Butanoic acid; Acetoacetyl-CoA; 4-Aminobutanoate; (S)-3-Hydroxy-3-methylglutaryl-CoA; (R)-Malate; Diacetyl; (R)-Acetoin; Crotonoyl-CoA; 4-Hydroxybutanoic acid; (R)-3-Hydroxybutanoate; (S)-3-Hydroxybutanoyl-CoA; Maleic acid; Butanal; (S)-Acetoin; Propan-2-ol; Vinylacetyl-CoA; Glutaconyl-1-CoA; Butanoylphosphate; 2-Hydroxyglutarate; (R,R)-Butane-2,3-diol; (S,S)-Butane-2,3-diol; 2-Hydroxyglutaryl-CoA; (R)-3-Hydroxybutanoyl-CoA; (R)-3-((R)-3-Hydroxybutanoyloxy)butanoate; (S)-2-Acetolactate; 1-Butanol; Poly-beta-hydroxybutyrate; 3-Butynoate; 3-Butyn-1-al; 3-Butyn-1-ol; 4-Hydroxybutyryl-CoA; Methyl acetate; meso-2,3-Butanediol; Propane; Butane

## Related pathways
- Glycolysis / Gluconeogenesis; Citrate cycle (TCA cycle); Alanine, aspartate and glutamate metabolism; Arginine and proline metabolism; Pyruvate metabolism; Vitamin B6 metabolism
